Riboflavin biosynthesis in Dyadobacter luticola

Class: Cofactor biosynthesis. Proteins placed by automatic annotation (unreviewed entries).

Sub-pathway: 2-hydroxy-3-oxobutyl phosphate from D-ribulose 5-phosphate
Step 1 of 1: 3,4-dihydroxy-2-butanone-4-phosphate synthase (EC 4.1.99.12); GTP cyclohydrolase II (EC 3.5.4.25). Genes: ribBA (FEN17_11505, A0A5R9KVL3)
  D-ribulose 5-phosphate = (2S)-2-hydroxy-3-oxobutyl phosphate + formate + H(+) [RHEA:18457]
  GTP + 4 H2O = 2,5-diamino-6-hydroxy-4-(5-phosphoribosylamino)-pyrimidine + formate + 2 phosphate + 3 H(+) [RHEA:23704]

Sub-pathway: 5-amino-6-(D-ribitylamino)uracil from GTP
Step 2 of 4: diaminohydroxyphosphoribosylaminopyrimidine deaminase (EC 3.5.4.26); 5-amino-6-(5-phosphoribosylamino)uracil reductase (EC 1.1.1.193). Genes: ribD (FEN17_13635, A0A5R9KWL6)
  2,5-diamino-6-hydroxy-4-(5-phosphoribosylamino)-pyrimidine + H2O + H(+) = 5-amino-6-(5-phospho-D-ribosylamino)uracil + NH4(+) [RHEA:21868]
  5-amino-6-(5-phospho-D-ribitylamino)uracil + NADP(+) = 5-amino-6-(5-phospho-D-ribosylamino)uracil + NADPH + H(+) [RHEA:17845]

Sub-pathway: riboflavin from 2-hydroxy-3-oxobutyl phosphate and 5-amino-6-(D-ribitylamino)uracil
Step 1 of 2: 6,7-dimethyl-8-ribityllumazine synthase (EC 2.5.1.78). Genes: ribH (FEN17_10620, A0A5R9KUK5)
  (2S)-2-hydroxy-3-oxobutyl phosphate + 5-amino-6-(D-ribitylamino)uracil = 6,7-dimethyl-8-(1-D-ribityl)lumazine + phosphate + 2 H2O + H(+) [RHEA:26152]
